A KEGG organism pathway
Organism: Enterobacter roggenkampii DSM 16690 (Prokaryotes > Bacteria > Enterobacteria > Enterobacter)
The steps and any description are KEGG's general ones. This genome's genes are matched to them by orthology.

[Reactions]
  3-Chloro-2-methyldienelactone => 3-Chloro-2-methylmaleylacetate. 3-Chloro-2-methyldienelactone + H2O <=> 3-Chloro-2-methylmaleylacetate (R09220, EC 3.1.1.45). Catalysed by carboxymethylenebutenolidase: BFV67_21160.
  2-Chloro-5-methyl-cis-dienelactone => 2-Chloro-5-methylmaleylacetate. 2-Chloro-5-methyl-cis-dienelactone + H2O <=> 2-Chloro-5-methylmaleylacetate (R09222, EC 3.1.1.45). Catalysed by carboxymethylenebutenolidase: BFV67_21160.

The pathway described above: Toluene degradation - Enterobacter roggenkampii DSM 16690
KEGG pathway ern00623
Class: Metabolism > Xenobiotics biodegradation and metabolism
